Tetrahydrofolate interconversion in Micromonospora avicenniae

Class: One-carbon metabolism. Proteins placed by automatic annotation (unreviewed entries).

Member: glycine hydroxymethyltransferase (EC 2.1.2.1). Genes: glyA (SAMN05444858_11321, A0A1N7CFJ7), glyA (SAMN05444858_11567, A0A1N7D6H2)
  (6R)-5,10-methylene-5,6,7,8-tetrahydrofolate + glycine + H2O = (6S)-5,6,7,8-tetrahydrofolate + L-serine [RHEA:15481]
Member: methylenetetrahydrofolate reductase (NADH) (EC 1.5.1.54); methylenetetrahydrofolate reductase [NAD(P)H] (EC 1.5.1.20). Genes: SAMN05444858_102307 (A0A1N6SL24)
  (6S)-5-methyl-5,6,7,8-tetrahydrofolate + NAD(+) = (6R)-5,10-methylene-5,6,7,8-tetrahydrofolate + NADH + H(+) [RHEA:19821]
Member: methylenetetrahydrofolate dehydrogenase (NADP(+)) (EC 1.5.1.5); methenyltetrahydrofolate cyclohydrolase (EC 3.5.4.9). Genes: folD (SAMN05444858_10194, A0A1N6PZ63)
  (6R)-5,10-methylene-5,6,7,8-tetrahydrofolate + NADP(+) = (6R)-5,10-methenyltetrahydrofolate + NADPH [RHEA:22812]
  (6R)-5,10-methenyltetrahydrofolate + H2O = (6R)-10-formyltetrahydrofolate + H(+) [RHEA:23700]
Member: methenyltetrahydrofolate cyclohydrolase (EC 3.5.4.9); methylenetetrahydrofolate dehydrogenase (NADP(+)) (EC 1.5.1.5). Genes: folD (SAMN05444858_11848, A0A1N7DSY6)
  (6R)-5,10-methenyltetrahydrofolate + H2O = (6R)-10-formyltetrahydrofolate + H(+) [RHEA:23700]
  (6R)-5,10-methylene-5,6,7,8-tetrahydrofolate + NADP(+) = (6R)-5,10-methenyltetrahydrofolate + NADPH [RHEA:22812]
